Organism: Canis lupus familiaris
Source: Rat Genome Database Pathway Ontology annotations
Evidence codes: ISO sequence orthology

Genes annotated directly: ISO from SMPDB (6):
ALDH1A1, ALDH3A1, CYP2A7, CYP2B6, CYP2C41, CYP3A4

Pathway: ifosfamide pharmacokinetics pathway
The pathway of processing - absorption, distribution, metabolism or elimination of ifosfamide, a prodrug used against solid tumors. Genetic variations can result in changes in the availability of the drug.
Identifier: PW:0000765
Parent terms: is a ifosfamide drug pathway
